Terpenoid backbone biosynthesis in unclassified Porphyromonas (metagenomic species pangenome msp_1600)
Subsystem of Gut microbiome atlas model msp_1600, a genome-scale metabolic model of unclassified Porphyromonas (metagenomic species pangenome msp_1600). It holds 16 reactions.
The model file names no subsystems; reactions are grouped by the subsystem or pathway that their identifiers have in BiGG, VMH, KEGG or MetaCyc, so a group may be only a fragment of its pathway.

1. (R)-Mevalonate:NAD+ oxidoreductase (CoA-acetylating) (rxn01500), EC 1.1.1.88
   2 NAD + CoA + Mevalonic acid <=> 2 NADH + 2 H+ + HMG-CoA  (cytosol)

2. ATP:(R)-5-phosphomevalonate phosphotransferase (rxn02322), EC 2.7.4.2
   ATP + 5-phosphomevalonate <=> ADP + 5-diphosphomevalonate  (cytosol)

3. ATP:(R)-5-diphosphomevalonate carboxy-lyase (dehydrating) (rxn00829), EC 4.1.1.33
   ATP + 5-diphosphomevalonate => ADP + Phosphate + CO2 + Isopentenyldiphosphate  (cytosol)

4. Isopentenyl-diphosphate delta3-delta2-isomerase (rxn00830), EC 5.3.3.2
   Isopentenyldiphosphate <=> DMAPP  (cytosol)

5. Dimethylallyl-diphosphate:isopentenyl-diphosphate (rxn01213), EC 2.5.1.1, 2.5.1.10, 2.5.1.29
   Isopentenyldiphosphate + DMAPP => PPi + Geranyldiphosphate  (cytosol)

6. Geranyl-diphosphate:isopentenyl-diphosphate geranyltrans-transferase (rxn01466), EC 2.5.1.1, 2.5.1.10, 2.5.1.29
   Isopentenyldiphosphate + Geranyldiphosphate => PPi + Farnesyldiphosphate  (cytosol)

7. trans,trans-Farnesyl-diphosphate:isopentenyl-diphosphate (rxn01486), EC 2.5.1.29
   Isopentenyldiphosphate + Farnesyldiphosphate => PPi + Geranylgeranyl diphosphate  (cytosol)

8. decaprenyl synthase (rxn10785), EC 2.5.1.91
   7 Isopentenyldiphosphate + Farnesyldiphosphate => 7 PPi + all trans Decaprenyl diphosphate  (cytosol)

9. di-trans,poly-cis-Decaprenyl-diphosphate:isopentenyl-diphosphate (rxn04308), EC 2.5.1.31
   7 Isopentenyldiphosphate + trans,trans,cis-Geranylgeranyl diphosphate => 7 PPi + Bactoprenyl diphosphate  (cytosol)

10. CTP: 2-C-Methyl-D-erythritol 4-phosphate cytidylyltransferase (rxn03907), EC 2.7.7.60
   CTP + 2-C-methyl-D-erythritol4-phosphate <=> PPi + 4--cytidine5-diphospho-2-C-methyl-D-erythritol  (cytosol)

11. ATP: 4-(Cytidine 5'-diphospho)-2-C-methyl-D-erythritol (rxn03908), EC 2.7.1.148
   ATP + 4--cytidine5-diphospho-2-C-methyl-D-erythritol <=> ADP + 2-phospho-4--cytidine5-diphospho-2-C-methyl-D-erythritol  (cytosol)

12. 2-Phospho-4-(cytidine 5'-diphospho)-2-C-methyl-D-erythritol (rxn03910), EC 4.6.1.12
   CMP + 2-C-methyl-D-erythritol2-4-cyclodiphosphate => 2-phospho-4--cytidine5-diphospho-2-C-methyl-D-erythritol  (cytosol)

13. 1-Deoxy-D-xylulose-5-phosphate isomeroreductase (rxn03958), EC 1.1.1.267
   NADP + 2-C-methyl-D-erythritol4-phosphate <=> NADPH + H+ + 1-deoxy-D-xylulose5-phosphate  (cytosol)

14. (E)-4-hydroxy-3-methylbut-2-en-1-yl-diphosphate:oxidized ferredoxinoxidoreductase (hydrating) (rxn14070), EC 1.17.7.1
   2-C-methyl-D-erythritol2-4-cyclodiphosphate + 2 Reducedferredoxin <=> H2O + 1-Hydroxy-2-methyl-2-butenyl 4-diphosphate + 2 Oxidizedferredoxin  (cytosol)

15. isopentenyl-diphosphate:NAD(P)+ oxidoreductase (rxn04113), EC 1.17.1.2
   NADPH + H+ + 1-Hydroxy-2-methyl-2-butenyl 4-diphosphate => H2O + NADP + Isopentenyldiphosphate  (cytosol)

16. 1-hydroxy-2-methyl-2-(E)-butenyl 4-diphosphate reductase (dmpp) (rxn08352), EC 1.17.1.2
   NADH + H+ + 1-Hydroxy-2-methyl-2-butenyl 4-diphosphate => H2O + NAD + DMAPP  (cytosol)